Glyoxylate cycle in Paraburkholderia xenovorans LB400

Class: Carbohydrate metabolism. Proteins placed by automatic annotation (unreviewed entries).

Sub-pathway: (S)-malate from isocitrate
Step 2 of 2: malate synthase (EC 2.3.3.9). Genes: Bxe_A1647 (Q13X81)
  glyoxylate + acetyl-CoA + H2O = (S)-malate + CoA + H(+) [RHEA:18181]
